One subsystem of AGORA2 Collinsella massiliensis An5, a genome-scale metabolic model of Collinsella massiliensis An5, version 2.01: 5 reactions and 5 genes.

1. Glyoxylate Oxidase
   glyoxylate + Water + Nicotinamide adenine dinucleotide => 2 proton + Nicotinamide adenine dinucleotide - reduced + oxalate(2-)  (cytosol)
   Genes: B5G02_RS03730

2. lacaldehyde reductase (S-propane-1,2-diol forming), EC 1.1.1.77
   proton + (S)-lactaldehyde + Nicotinamide adenine dinucleotide - reduced <=> (S)-propane-1,2-diol + Nicotinamide adenine dinucleotide  (cytosol)
   Genes: B5G02_RS03675

3. Phosphoglycolate Phosphatase, EC 3.1.3.18
   2-phosphonatoglycolate(3-) + Water => glycolate + hydrogenphosphate  (cytosol)
   Genes: B5G02_RS06220 or B5G02_RS08115

4. tartronate semialdehyde reductase irreversible
   2-Hydroxy-3-oxopropanoate + proton + Nicotinamide adenine dinucleotide - reduced => D-glycerate + Nicotinamide adenine dinucleotide  (cytosol)
   Genes: B5G02_RS00545

5. tartronate semialdehyde reductase, NADP, EC 1.1.1.60
   2-Hydroxy-3-oxopropanoate + proton + Nicotinamide adenine dinucleotide phosphate - reduced <=> D-glycerate + Nicotinamide adenine dinucleotide phosphate  (cytosol)
   Genes: B5G02_RS00545

Subsystem: Glyoxylate and dicarboxylate metabolism